MapMan bin: Enzyme classification
Species: Chara braunii
Database: MapMan bin assignment (PLAZA 5.0)
Identifier: 50
Child terms with annotated genes: Enzyme classification > EC_1 oxidoreductases (88); Enzyme classification > EC_2 transferases (553); Enzyme classification > EC_3 hydrolases (93); Enzyme classification > EC_4 lyases (31); Enzyme classification > EC_5 isomerases (17); Enzyme classification > EC_6 ligases (32)

Enzyme classification > EC_1 oxidoreductases (88):
CBR_g10943, CBR_g10944, CBR_g12412, CBR_g12414, CBR_g12415, CBR_g12416, CBR_g12428, CBR_g12684, CBR_g12719, CBR_g12921, CBR_g16050, CBR_g16901, CBR_g18717, CBR_g18744, CBR_g18746, CBR_g18748, CBR_g18750, CBR_g18751, CBR_g18755, CBR_g19271, CBR_g20089, CBR_g20091, CBR_g20158, CBR_g20307, CBR_g21158,
CBR_g21160, CBR_g21164, CBR_g21165, CBR_g21170, CBR_g23074, CBR_g23124, CBR_g23806, CBR_g23812, CBR_g24311, CBR_g28750, CBR_g2941, CBR_g2943, CBR_g29818, CBR_g30062, CBR_g30602, CBR_g3084, CBR_g3085, CBR_g31746, CBR_g32015, CBR_g32182, CBR_g34506, CBR_g34510, CBR_g3477, CBR_g36815, CBR_g36817,
CBR_g36993, CBR_g37155, CBR_g38143, CBR_g38759, CBR_g39015, CBR_g39083, CBR_g39355, CBR_g4, CBR_g40019, CBR_g40754, CBR_g41079, CBR_g41782, CBR_g44281, CBR_g44282, CBR_g45631, CBR_g46672, CBR_g48049, CBR_g48269, CBR_g4855, CBR_g4856, CBR_g4863, CBR_g49050, CBR_g50792, CBR_g53743, CBR_g55238,
CBR_g56858, CBR_g57305, CBR_g57307, CBR_g57594, CBR_g58496, CBR_g594, CBR_g59429, CBR_g68000, CBR_g76811, CBR_g76904, CBR_g799, CBR_g80527, CBR_g8549

Enzyme classification > EC_2 transferases (553):
CBR_g10787, CBR_g10833, CBR_g10837, CBR_g10838, CBR_g10889, CBR_g10898, CBR_g10899, CBR_g1130, CBR_g11987, CBR_g1204, CBR_g1205, CBR_g12053, CBR_g1209, CBR_g1213, CBR_g1216, CBR_g12290, CBR_g12490, CBR_g12696, CBR_g12697, CBR_g12813, CBR_g12814, CBR_g12820, CBR_g12826, CBR_g12854, CBR_g12917,
CBR_g141, CBR_g15997, CBR_g16115, CBR_g16126, CBR_g16856, CBR_g16858, CBR_g16859, CBR_g16860, CBR_g16954, CBR_g16963, CBR_g17034, CBR_g17675, CBR_g17717, CBR_g17844, CBR_g18574, CBR_g18935, CBR_g18945, CBR_g19006, CBR_g19101, CBR_g19150, CBR_g19314, CBR_g19341, CBR_g19414, CBR_g19482, CBR_g19488,
CBR_g19492, CBR_g19577, CBR_g19581, CBR_g19657, CBR_g19797, CBR_g19800, CBR_g19802, CBR_g19807, CBR_g19981, CBR_g19984, CBR_g19985, CBR_g20168, CBR_g20223, CBR_g20226, CBR_g20230, CBR_g21047, CBR_g21150, CBR_g21210, CBR_g21745, CBR_g21780, CBR_g21814, CBR_g21962, CBR_g21967, CBR_g21969, CBR_g21973,
CBR_g21978, CBR_g21980, CBR_g22003, CBR_g22004, CBR_g22007, CBR_g22027, CBR_g22092, CBR_g22097, CBR_g22098, CBR_g22101, CBR_g22104, CBR_g22110, CBR_g22113, CBR_g22115, CBR_g22116, CBR_g22117, CBR_g22122, CBR_g22124, CBR_g22126, CBR_g22127, CBR_g22128, CBR_g22130, CBR_g22136, CBR_g22137, CBR_g22149,
CBR_g22349, CBR_g22351, CBR_g22966, CBR_g23150, CBR_g23324, CBR_g23331, CBR_g23516, CBR_g23589, CBR_g23592, CBR_g23595, CBR_g23609, CBR_g23612, CBR_g23613, CBR_g23618, CBR_g23621, CBR_g23622, CBR_g23635, CBR_g23638, CBR_g23643, CBR_g23645, CBR_g23647, CBR_g23848, CBR_g23851, CBR_g23859, CBR_g23862,
CBR_g23891, CBR_g23918, CBR_g23921, CBR_g24129, CBR_g24326, CBR_g24449, CBR_g25951, CBR_g26208, CBR_g26228, CBR_g26231, CBR_g26233, CBR_g26236, CBR_g26319, CBR_g2770, CBR_g27945, CBR_g28081, CBR_g28724, CBR_g2876, CBR_g2877, CBR_g28889, CBR_g29395, CBR_g29449, CBR_g29452, CBR_g2946, CBR_g29476,
CBR_g29500, CBR_g29580, CBR_g2961, CBR_g29621, CBR_g2968, CBR_g2972, CBR_g3007, CBR_g30114, CBR_g30157, CBR_g30183, CBR_g30190, CBR_g30196, CBR_g30199, CBR_g30202, CBR_g30224, CBR_g30262, CBR_g30265, CBR_g30305, CBR_g30400, CBR_g30562, CBR_g30718, CBR_g30733, CBR_g30812, CBR_g31594, CBR_g32000,
CBR_g32040, CBR_g32248, CBR_g32310, CBR_g3366, CBR_g34018, CBR_g34028, CBR_g34029, CBR_g34031, CBR_g34033, CBR_g34037, CBR_g34043, CBR_g34069, CBR_g34204, CBR_g34288, CBR_g34386, CBR_g34388, CBR_g34390, CBR_g34391, CBR_g34394, CBR_g34395, CBR_g34455, CBR_g34531, CBR_g34622, CBR_g34624, CBR_g34713,
CBR_g34776, CBR_g3478, CBR_g34796, CBR_g34801, CBR_g34851, CBR_g34918, CBR_g3510, CBR_g3548, CBR_g3598, CBR_g3605, CBR_g36223, CBR_g36277, CBR_g36345, CBR_g36346, CBR_g36349, CBR_g36381, CBR_g36390, CBR_g36410, CBR_g36418, CBR_g36420, CBR_g36422, CBR_g36505, CBR_g36617, CBR_g36618, CBR_g36730,
CBR_g36750, CBR_g36753, CBR_g36758, CBR_g36766, CBR_g36767, CBR_g36768, CBR_g36769, CBR_g3677, CBR_g36773, CBR_g36775, CBR_g36782, CBR_g36849, CBR_g36876, CBR_g36878, CBR_g36883, CBR_g36901, CBR_g36980, CBR_g36983, CBR_g37071, CBR_g37077, CBR_g37078, CBR_g37079, CBR_g37083, CBR_g37091, CBR_g37095,
CBR_g37097, CBR_g37098, CBR_g37105, CBR_g37107, CBR_g37213, CBR_g37222, CBR_g37411, CBR_g37427, CBR_g37455, CBR_g37467, CBR_g3762, CBR_g37675, CBR_g37685, CBR_g37709, CBR_g3783, CBR_g3805, CBR_g3807, CBR_g38100, CBR_g38179, CBR_g38237, CBR_g38317, CBR_g38441, CBR_g38443, CBR_g3861, CBR_g38722,
CBR_g38740, CBR_g38744, CBR_g38746, CBR_g38747, CBR_g38751, CBR_g38758, CBR_g38898, CBR_g38899, CBR_g38927, CBR_g39089, CBR_g39090, CBR_g39134, CBR_g39141, CBR_g39145, CBR_g39409, CBR_g39827, CBR_g39942, CBR_g3998, CBR_g40067, CBR_g40068, CBR_g40075, CBR_g4012, CBR_g40159, CBR_g40306, CBR_g40358,
CBR_g40512, CBR_g40741, CBR_g40888, CBR_g41101, CBR_g41316, CBR_g41480, CBR_g41490, CBR_g41499, CBR_g41500, CBR_g41511, CBR_g41543, CBR_g41592, CBR_g41694, CBR_g41755, CBR_g41771, CBR_g4196, CBR_g42103, CBR_g42104, CBR_g42110, CBR_g42111, CBR_g42114, CBR_g44377, CBR_g44423, CBR_g44424, CBR_g44426,
CBR_g44429, CBR_g44431, CBR_g44489, CBR_g45335, CBR_g45339, CBR_g45341, CBR_g45344, CBR_g45347, CBR_g4535, CBR_g45353, CBR_g45356, CBR_g45359, CBR_g45360, CBR_g45375, CBR_g45540, CBR_g45698, CBR_g45744, CBR_g45757, CBR_g45766, CBR_g45770, CBR_g45885, CBR_g45890, CBR_g45891, CBR_g45894, CBR_g45896,
CBR_g46741, CBR_g47136, CBR_g47138, CBR_g47141, CBR_g47946, CBR_g48319, CBR_g48410, CBR_g48417, CBR_g48624, CBR_g48628, CBR_g48675, CBR_g48726, CBR_g48984, CBR_g49075, CBR_g49180, CBR_g49184, CBR_g49193, CBR_g49314, CBR_g49461, CBR_g49589, CBR_g49591, CBR_g49774, CBR_g49992, CBR_g49994, CBR_g50085,
CBR_g50136, CBR_g50159, CBR_g50251, CBR_g50266, CBR_g50556, CBR_g50558, CBR_g50560, CBR_g50561, CBR_g50595, CBR_g50609, CBR_g50611, CBR_g50613, CBR_g50614, CBR_g50643, CBR_g50645, CBR_g50716, CBR_g50896, CBR_g50903, CBR_g50905, CBR_g50906, CBR_g50909, CBR_g50929, CBR_g50987, CBR_g50993, CBR_g51244,
CBR_g51288, CBR_g51291, CBR_g51326, CBR_g51365, CBR_g51366, CBR_g51646, CBR_g51649, CBR_g51811, CBR_g51928, CBR_g51950, CBR_g52002, CBR_g52054, CBR_g52055, CBR_g52059, CBR_g521, CBR_g52126, CBR_g52129, CBR_g52140, CBR_g52197, CBR_g52226, CBR_g52386, CBR_g52574, CBR_g52585, CBR_g52586, CBR_g52611,
CBR_g52615, CBR_g52674, CBR_g52684, CBR_g52695, CBR_g532, CBR_g53496, CBR_g53552, CBR_g53610, CBR_g53696, CBR_g53697, CBR_g53956, CBR_g54145, CBR_g54154, CBR_g54181, CBR_g54240, CBR_g54303, CBR_g54502, CBR_g54506, CBR_g54509, CBR_g54513, CBR_g54515, CBR_g54828, CBR_g54834, CBR_g54836, CBR_g54914,
CBR_g54919, CBR_g54922, CBR_g55029, CBR_g55031, CBR_g55054, CBR_g55226, CBR_g55297, CBR_g555, CBR_g55792, CBR_g55793, CBR_g56578, CBR_g57041, CBR_g57225, CBR_g573, CBR_g57544, CBR_g57644, CBR_g57727, CBR_g57842, CBR_g58072, CBR_g58073, CBR_g58075, CBR_g58203, CBR_g58204, CBR_g58408, CBR_g586,
CBR_g59765, CBR_g60507, CBR_g61147, CBR_g6417, CBR_g6441, CBR_g6464, CBR_g6471, CBR_g64824, CBR_g6488, CBR_g6491, CBR_g6507, CBR_g6509, CBR_g6511, CBR_g6512, CBR_g6515, CBR_g6516, CBR_g6518, CBR_g6661, CBR_g6667, CBR_g66805, CBR_g68015, CBR_g702, CBR_g70718, CBR_g72344, CBR_g75985,
CBR_g76277, CBR_g779, CBR_g781, CBR_g78800, CBR_g78804, CBR_g78806, CBR_g78812, CBR_g78815, CBR_g78816, CBR_g78836, CBR_g80436, CBR_g8058, CBR_g8063, CBR_g8087, CBR_g8090, CBR_g8099, CBR_g8103, CBR_g8108, CBR_g8122, CBR_g8127, CBR_g8129, CBR_g8134, CBR_g8140, CBR_g8143, CBR_g81793,
CBR_g81794, CBR_g8316, CBR_g8376, CBR_g8428, CBR_g8479, CBR_g8483, CBR_g8566, CBR_g8568, CBR_g85804, CBR_g86152, CBR_g8692, CBR_g8695, CBR_g8703, CBR_g8704, CBR_g88344, CBR_g88581, CBR_g8938, CBR_g897, CBR_g9064, CBR_g9065, CBR_g959, LYK1, LYK2, LYK3, LYK4,
LYK5, LYK6, LYK7

Enzyme classification > EC_3 hydrolases (93):
CBR_g3259, CBR_g47, CBR_g20049, CBR_g22451, CBR_g38828, CBR_g12605, CBR_g40325, CBR_g46446, CBR_g52218, CBR_g4128, CBR_g8212, CBR_g23107, CBR_g54144, CBR_g51507, CBR_g48023, CBR_g49763, CBR_g41242, CBR_g23357, CBR_g37154, CBR_g4105, KATNA1, CBR_g30725, CBR_g50588, CBR_g4627, CBR_g12387,
CBR_g37067, CBR_g50413, CBR_g41484, CBR_g12069, CBR_g51802, CBR_g39157, CBR_g40960, CBR_g39027, CBR_g40954, CBR_g4823, CBR_g63954, CBR_g8215, CBR_g28074, CBR_g20319, CBR_g36435, CBR_g78869, CBR_g11219, CBR_g33941, CBR_g20175, CBR_g48601, CBR_g40324, CBR_g45407, CBR_g48024, CBR_g50359, CBR_g8210,
CBR_g16068, CBR_g50311, CBR_g20012, CBR_g8218, CBR_g3995, CBR_g29848, CBR_g66817, CBR_g3721, CBR_g29843, CBR_g71196, CBR_g50315, CBR_g756, CBR_g26461, CBR_g50739, CBR_g23169, CBR_g3261, CBR_g468, CBR_g78504, CBR_g38724, CBR_g48711, CBR_g19773, CBR_g48132, CBR_g8131, CBR_g8207, CBR_g31411,
CBR_g36942, CBR_g24225, CBR_g49288, CBR_g24342, CBR_g9111, CBR_g38768, CBR_g38954, CBR_g29885, CBR_g41273, CBR_g40326, CBR_g35038, CBR_g39537, CBR_g19921, CBR_g4107, CBR_g3497, CBR_g30951, CBR_g41182, CBR_g3992

Enzyme classification > EC_4 lyases (31):
CBR_g48606, CYN, CBR_g29370, CBR_g29510, CBR_g4375, CBR_g51516, CBR_g38707, CBR_g3702, CBR_g48604, CBR_g20174, CBR_g34623, CBR_g34530, CBR_g44401, CBR_g31771, CBR_g4811, CBR_g29373, CBR_g16826, CBR_g41373, CBR_g81961, CBR_g57727, CBR_g12052, CBR_g32629, CBR_g36666, CBR_g16828, CBR_g57646,
CBR_g17885, CBR_g12313, CBR_g48754, CBR_g31765, CBR_g88573, CBR_g38698

Enzyme classification > EC_5 isomerases (17):
CBR_g34572, CBR_g2920, CBR_g29427, CBR_g31672, CBR_g23091, CBR_g36655, CBR_g18686, CBR_g19899, CBR_g31423, CBR_g20360, CBR_g5676, CBR_g5674, CBR_g48002, CBR_g34571, CBR_g18892, CBR_g32371, CBR_g271

Enzyme classification > EC_6 ligases (32):
CBR_g12306, CBR_g12310, CBR_g17670, CBR_g19284, CBR_g29902, CBR_g31764, CBR_g31766, CBR_g31773, CBR_g31777, CBR_g32429, CBR_g32628, CBR_g32642, CBR_g32643, CBR_g32648, CBR_g32652, CBR_g32655, CBR_g32678, CBR_g34297, CBR_g36867, CBR_g3851, CBR_g39915, CBR_g39917, CBR_g39919, CBR_g40109, CBR_g40112,
CBR_g4160, CBR_g4161, CBR_g46663, CBR_g46666, CBR_g50203, CBR_g52093, CBR_g81796
